EMBL GEMs Marinomonas atlantica Cmf 18 22: Transport
Organism: Marinomonas atlantica Cmf 18 22
55 reactions and 69 genes.
The model file names no subsystems; reactions are grouped by the subsystem or pathway that their identifiers have in BiGG, VMH, KEGG or MetaCyc, so a group may be only a fragment of its pathway.

1. 2 Phosphoglycolate transport inout via proton symport (2PGLYCt6)
   H+ [extracellular space] + 2-Phosphoglycolate [extracellular space] <-> 2-Phosphoglycolate [cytosol] + H+ [cytosol]

2. 4-hydroxy-L-threonine transport (4HTHRtex)
   4-Hydroxy-L-threonine [extracellular space] <-> 4-Hydroxy-L-threonine [periplasm]
   Genes: WP_067099654.1

3. 6 Phospho D gluconate transport inout via proton symport (6PGCt6)
   H+ [extracellular space] + 6-Phospho-D-gluconate [extracellular space] <-> 6-Phospho-D-gluconate [cytosol] + H+ [cytosol]

4. Acetoin transport via ABC system (ACTNabc)
   ATP [cytosol] + H2O [cytosol] + R Acetoin [extracellular space] -> ADP [cytosol] + H+ [cytosol] + Phosphate [cytosol] + R Acetoin [cytosol]

5. L-arabinose transport via proton symport (ARBt2r)
   L-Arabinose [extracellular space] + H+ [extracellular space] <-> L-Arabinose [cytosol] + H+ [cytosol]

6. Citrate transport in via Mn complex (CITt11)
   Citrate [extracellular space] + H+ [extracellular space] + Mn2+ [extracellular space] -> Citrate [cytosol] + H+ [cytosol] + Mn2+ [cytosol]

7. Citrate transport in via Co complex (CITt13)
   Citrate [extracellular space] + Co2+ [extracellular space] + H+ [extracellular space] -> Citrate [cytosol] + Co2+ [cytosol] + H+ [cytosol]

8. L-carnitine transport via ABC system (CRNabc)
   ATP [cytosol] + H2O [cytosol] + L-Carnitine [extracellular space] -> ADP [cytosol] + L-Carnitine [cytosol] + H+ [cytosol] + Phosphate [cytosol]

9. Copper export via ATPase (Cut1), EC 3.6.3.4
   ATP [cytosol] + Cu2+ [cytosol] + H2O [cytosol] -> ADP [cytosol] + H+ [cytosol] + Phosphate [cytosol] + Cu2+ [extracellular space]
   Genes: WP_067102619.1

10. Diacetyl transport out via proton antiport (DACTt3)
   H+ [extracellular space] + Diacetyl [cytosol] -> H+ [cytosol] + Diacetyl [extracellular space]

11. D-alanine transport via proton symport (DALAt2r)
   D-Alanine [extracellular space] + H+ [extracellular space] <-> D-Alanine [cytosol] + H+ [cytosol]
   Genes: WP_067093926.1 or WP_067101569.1

12. Dextrin transport in via proton symport (DEXTRINt2)
   H+ [extracellular space] + Dextrin [extracellular space] -> H+ [cytosol] + Dextrin [cytosol]

13. 1-deoxy-d-xyluose transport (DXYLUDtex)
   1-deoxy-D-xylulose [extracellular space] <-> 1-deoxy-D-xylulose [periplasm]
   Genes: WP_067099654.1

14. Ethanolamine transport inout via proton symport (ETHAt6)
   Ethanolamine [extracellular space] + H+ [extracellular space] -> Ethanolamine [cytosol] + H+ [cytosol]
   Genes: WP_067101579.1

15. Iron (II) transport via ABC system (FE2abc)
   ATP [cytosol] + H2O [cytosol] + Fe2+ [extracellular space] -> ADP [cytosol] + Fe2+ [cytosol] + H+ [cytosol] + Phosphate [cytosol]
   Genes: WP_067036912.1 or WP_067098662.1

16. D-fructose transport via PEP:Pyr PTS (FRUpts)
   Phosphoenolpyruvate [cytosol] + D-Fructose [extracellular space] -> D-Fructose 1-phosphate [cytosol] + Pyruvate [cytosol]
   Genes: WP_067100320.1 or (WP_067100317.1 and WP_067100320.1 and WP_067102472.1)

17. D galactose transport in via proton symport (GALt2)
   D-Galactose [extracellular space] + H+ [extracellular space] -> D-Galactose [cytosol] + H+ [cytosol]
   Genes: WP_067102425.1

18. D-glucose transport via ABC system (GLCabc), EC 3.6.3.17
   ATP [cytosol] + H2O [cytosol] + D-Glucose [extracellular space] -> ADP [cytosol] + D-Glucose [cytosol] + H+ [cytosol] + Phosphate [cytosol]
   Genes: WP_067095132.1 and WP_067099055.1 and WP_067099061.1

19. D-gluconate transport via proton symport, reversible (GLCNt2r)
   D-Gluconate [extracellular space] + H+ [extracellular space] <-> D-Gluconate [cytosol] + H+ [cytosol]

20. L-glutamine transport via ABC system (GLNabc), EC 3.6.3.21
   ATP [cytosol] + H2O [cytosol] + L-Glutamine [extracellular space] -> ADP [cytosol] + L-Glutamine [cytosol] + H+ [cytosol] + Phosphate [cytosol]
   Genes: WP_067094236.1 and WP_067096440.1 and WP_082856403.1

21. L-glutamate transport via ABC system (GLUabc), EC 3.6.3.21
   ATP [cytosol] + H2O [cytosol] + L-Glutamate [extracellular space] -> ADP [cytosol] + L-Glutamate [cytosol] + H+ [cytosol] + Phosphate [cytosol]
   Genes: WP_067094236.1 and WP_067096440.1

22. Glycine transport via ABC system (GLYabcpp)
   ATP [cytosol] + H2O [cytosol] + Glycine [periplasm] -> ADP [cytosol] + Glycine [cytosol] + H+ [cytosol] + Phosphate [cytosol]
   Genes: WP_067101360.1 and WP_067101363.1 and WP_067101365.1 and WP_067101367.1

23. Glycine betaine transport via proton symport, reversible (GLYBt2r)
   Glycine betaine [extracellular space] + H+ [extracellular space] <-> Glycine betaine [cytosol] + H+ [cytosol]
   Genes: WP_067098215.1 or WP_067098978.1 or WP_067101241.1

24. Sn-Glycerol 3-phosphate transport via ABC system (GLYC3Pabc), EC 3.6.3.20
   ATP [cytosol] + H2O [cytosol] + Glycerol 3-phosphate [extracellular space] -> ADP [cytosol] + Glycerol 3-phosphate [cytosol] + H+ [cytosol] + Phosphate [cytosol]
   Genes: WP_067094693.1 and WP_067094696.1 and WP_067094699.1 and WP_067095066.1

25. Hexadecanoate transport via proton symport (HDCAt2pp)
   H+ [periplasm] + Hexadecanoate (n-C16:0) [periplasm] -> H+ [cytosol] + Hexadecanoate (n-C16:0) [cytosol]
   Genes: WP_067100619.1 or WP_067102118.1

26. L histidine reversible transport via proton symport (HISt2r)
   H+ [extracellular space] + L-Histidine [extracellular space] <-> H+ [cytosol] + L-Histidine [cytosol]
   Genes: WP_067102188.1

27. Inositol transport in via proton symport (INSTt2)
   H+ [extracellular space] + Myo-Inositol [extracellular space] <-> H+ [cytosol] + Myo-Inositol [cytosol]

28. L lysine transport out via proton antiport reversible (LYSt3r)
   L-Lysine [cytosol] + H+ [extracellular space] -> H+ [cytosol] + L-Lysine [extracellular space]
   Genes: WP_067098323.1

29. Malate HNa lactate antiporter (MALt10)
   L-Lactate [cytosol] + Sodium [cytosol] + 2 H+ [extracellular space] + L-Malate [extracellular space] -> 2 H+ [cytosol] + L-Malate [cytosol] + L-Lactate [extracellular space] + Sodium [extracellular space]
   Genes: WP_067094283.1

30. Namalate symporter (MALt4)
   L-Malate [extracellular space] + Sodium [extracellular space] -> L-Malate [cytosol] + Sodium [cytosol]
   Genes: WP_067097345.1

31. Maltose transport via ABC system (MALTabc), EC 3.6.3.19
   ATP [cytosol] + H2O [cytosol] + Maltose [extracellular space] -> ADP [cytosol] + H+ [cytosol] + Maltose [cytosol] + Phosphate [cytosol]
   Genes: WP_067095132.1 and WP_067099055.1 and WP_067099061.1

32. MALTHPabc
   ATP [cytosol] + H2O [cytosol] + Maltoheptaose [extracellular space] -> ADP [cytosol] + H+ [cytosol] + Maltoheptaose [cytosol] + Phosphate [cytosol]
   Genes: WP_067095132.1 and WP_067099055.1 and WP_067099061.1

33. MAN1P transport inout via proton symport (MAN1Pt6)
   H+ [extracellular space] + D-Mannose 1-phosphate [extracellular space] <-> H+ [cytosol] + D-Mannose 1-phosphate [cytosol]

34. Melibiose transport via ABC system (import) (MELIBabc)
   ATP [cytosol] + H2O [cytosol] + Melibiose [extracellular space] -> ADP [cytosol] + H+ [cytosol] + Melibiose [cytosol] + Phosphate [cytosol]

35. Magnesium transport in/out via permease (no H+) (MGt5)
   Magnesium [extracellular space] -> Magnesium [cytosol]
   Genes: WP_067100315.1 or WP_067101632.1

36. NADH: quinone oxidoreductas, NQR-type (NADHNQR)
   4 H+ [cytosol] + Sodium [cytosol] + NADH [cytosol] + Ubiquinone-8 [cytosol] -> NAD+ [cytosol] + Ubiquinol-8 [cytosol] + 3 H+ [periplasm] + Sodium [periplasm]
   Genes: WP_067038739.1 and WP_067038741.1 and WP_067098708.1 and WP_067098710.1 and WP_067098713.1 and WP_067098906.1

37. Ammonia ireversible transport (periplasm) (NH4tpp_1)
   H+ [periplasm] + Ammonium [periplasm] -> H+ [cytosol] + Ammonium [cytosol]
   Genes: WP_067100045.1 or WP_067101930.1

38. Nickel transport via ABC system (NIabc), EC 3.6.3.24
   ATP [cytosol] + H2O [cytosol] + Nickel [extracellular space] -> ADP [cytosol] + H+ [cytosol] + Nickel [cytosol] + Phosphate [cytosol]

39. O-antigen unit (O5) translocase (OAO5t3pp)
   H+ [periplasm] + Undecaprenyl diphosphate galactose-rhamnose-mannose-abequose-acetyl [cytosol] -> H+ [cytosol] + Undecaprenyl diphosphate galactose-rhamnose-mannose-abequose-acetyl [periplasm]

40. O-antigen unit (O5) translocase (OAO5t3ex)
   Undecaprenyl diphosphate galactose-rhamnose-mannose-abequose-acetyl [periplasm] -> Undecaprenyl diphosphate galactose-rhamnose-mannose-abequose-acetyl [extracellular space]

41. Octadecanoate transport via proton symport (OCDCAt2pp)
   H+ [periplasm] + Octadecanoate (n-C18:0) [periplasm] -> H+ [cytosol] + Octadecanoate (n-C18:0) [cytosol]
   Genes: WP_067099170.1

42. Octadecenoate transport via proton symport (OCDCEAt2pp)
   H+ [periplasm] + Octadecenoate (n-C18:1) [periplasm] -> H+ [cytosol] + Octadecenoate (n-C18:1) [cytosol]
   Genes: WP_067099170.1

43. Phosphate transport in/out via three Na+ symporter (PIt7)
   3 Sodium [extracellular space] + Phosphate [extracellular space] -> 3 Sodium [cytosol] + Phosphate [cytosol]
   Genes: WP_067101110.1

44. L-proline transport via ABC system (PROabc)
   ATP [cytosol] + H2O [cytosol] + L-Proline [extracellular space] -> ADP [cytosol] + H+ [cytosol] + Phosphate [cytosol] + L-Proline [cytosol]
   Genes: WP_067098963.1 and WP_067098966.1 and WP_082856477.1

45. Putrescine transport via ABC system (PTRCabc), EC 3.6.3.31
   ATP [cytosol] + H2O [cytosol] + Putrescine [extracellular space] -> ADP [cytosol] + H+ [cytosol] + Phosphate [cytosol] + Putrescine [cytosol]
   Genes: WP_067095311.1 and WP_067095318.1 and WP_067099189.1 and WP_082856368.1

46. D-ribose transport via ABC system (RIBabc), EC 3.6.3.17
   ATP [cytosol] + H2O [cytosol] + D-Ribose [extracellular space] -> ADP [cytosol] + H+ [cytosol] + Phosphate [cytosol] + D-Ribose [cytosol]
   Genes: WP_067095132.1 and WP_067099055.1 and WP_067099061.1

47. Ferredoxin:NAD oxidoreductase ( 2 protons traslocation) (RNF)
   3 H+ [cytosol] + NAD+ [cytosol] + Ferredoxin (reduced form 4:2) [cytosol] -> NADH [cytosol] + 2 H+ [extracellular space] + Ferredoxin (oxidized form 4:2) [cytosol]
   Genes: WP_055463267.1 and WP_067098143.1 and WP_067098147.1 and WP_067098149.1 and WP_067098152.1 and WP_082856448.1

48. Sulfate transport in via proton symport (SO4t2)
   H+ [extracellular space] + Sulfate [extracellular space] -> H+ [cytosol] + Sulfate [cytosol]
   Genes: WP_067098029.1 or WP_067098410.1 or WP_067098809.1

49. Sulfur diffusion (St)
   Sulfur [extracellular space] <-> Sulfur [cytosol]
   Genes: none (spontaneous)

50. Sulfate transport via ABC system (SULabc), EC 3.6.3.25
   ATP [cytosol] + H2O [cytosol] + Sulfate [extracellular space] -> ADP [cytosol] + H+ [cytosol] + Phosphate [cytosol] + Sulfate [cytosol]
   Genes: WP_067098029.1

51. Thiamine transport via ABC system (THMabc)
   ATP [cytosol] + H2O [cytosol] + Thiamin [extracellular space] -> ADP [cytosol] + H+ [cytosol] + Phosphate [cytosol] + Thiamin [cytosol]
   Genes: WP_067099801.1 and WP_067099803.1 and WP_067100139.1

52. Trehalose  transport via ABC system (TREabc)
   ATP [cytosol] + H2O [cytosol] + Trehalose [extracellular space] -> ADP [cytosol] + H+ [cytosol] + Phosphate [cytosol] + Trehalose [cytosol]
   Genes: WP_067095132.1 and WP_067099055.1 and WP_067099061.1

53. Thiosulfate transport via ABC system (TSULabc), EC 3.6.3.25
   ATP [cytosol] + H2O [cytosol] + Thiosulfate [extracellular space] -> ADP [cytosol] + H+ [cytosol] + Phosphate [cytosol] + Thiosulfate [cytosol]
   Genes: WP_067098029.1

54. Uracil transport in via proton symport (URAt2)
   H+ [extracellular space] + Uracil [extracellular space] -> H+ [cytosol] + Uracil [cytosol]
   Genes: WP_067099136.1

55. D-xylose transport via ABC system (XYLabc)
   ATP [cytosol] + H2O [cytosol] + D-Xylose [extracellular space] -> ADP [cytosol] + H+ [cytosol] + Phosphate [cytosol] + D-Xylose [cytosol]
   Genes: (WP_067095132.1 and WP_067099055.1 and WP_067099061.1) or (WP_067097394.1 and WP_067097398.1 and WP_067097401.1)

Genes: WP_067099654.1, WP_067102619.1, WP_067093926.1, WP_067101569.1, WP_067101579.1, WP_067036912.1, WP_067098662.1, WP_067100320.1, WP_067100317.1, WP_067102472.1, WP_067102425.1, WP_067095132.1, WP_067099055.1, WP_067099061.1, WP_067094236.1, WP_067096440.1, WP_082856403.1, WP_067101360.1, WP_067101363.1, WP_067101365.1, WP_067101367.1, WP_067098215.1, WP_067098978.1, WP_067101241.1, WP_067094693.1, WP_067094696.1, WP_067094699.1, WP_067095066.1, WP_067100619.1, WP_067102118.1, WP_067102188.1, WP_067098323.1, WP_067094283.1, WP_067097345.1, WP_067100315.1, WP_067101632.1, WP_067038739.1, WP_067038741.1, WP_067098708.1, WP_067098710.1, WP_067098713.1, WP_067098906.1, WP_067100045.1, WP_067101930.1, WP_067099170.1, WP_067101110.1, WP_067098963.1, WP_067098966.1, WP_082856477.1, WP_067095311.1, WP_067095318.1, WP_067099189.1, WP_082856368.1, WP_055463267.1, WP_067098143.1, WP_067098147.1, WP_067098149.1, WP_067098152.1, WP_082856448.1, WP_067098029.1, WP_067098410.1, WP_067098809.1, WP_067099801.1, WP_067099803.1, WP_067100139.1, WP_067099136.1, WP_067097394.1, WP_067097398.1, WP_067097401.1